Tyrosine metabolism in Moraxella lincolnii CCUG 9405
Subsystem of EMBL GEMs Moraxella lincolnii CCUG 9405, a genome-scale metabolic model of Moraxella lincolnii CCUG 9405. It holds 5 reactions and 3 genes.
The model file names no subsystems; reactions are grouped by the subsystem or pathway that their identifiers have in BiGG, VMH, KEGG or MetaCyc, so a group may be only a fragment of its pathway.

- 3-(4-Hydroxyphenyl)pyruvate + O2 -> CO2 + Homogentisate in the cytosol. 4 Hydroxyphenylpyruvateoxygen oxidoreductase (EC 1.13.11.27), encoded by WP_078307945.1.
- O2 + Homogentisate -> H+ + 4 Maleylacetoacetate in the cytosol. Homogentisateoxygen 1 2 oxidoreductase  decyclizing (EC 1.13.11.5), no gene assigned.
- 4 Maleylacetoacetate -> 4 Fumarylacetoacetate in the cytosol. Maleylacetoacetate isomerase (EC 5.2.1.2), encoded by WP_078307810.1.
- H2O + 4 Fumarylacetoacetate -> Acetoacetate + Fumarate + H+ in the cytosol. Fumarylacetoacetase (EC 3.7.1.2), no gene assigned.
- 2-Hydroxyhepta-2-4-dienedioate <-> 2-Oxohept-3-ene-1,7-dioate in the cytosol. 2-hydroxyhepta-2,4-diene-1,7-dioate isomerase, encoded by WP_078307418.1.